L-arginine biosynthesis in Streptomyces noursei

Class: Amino-acid biosynthesis. Proteins placed by automatic annotation (unreviewed entries).

Sub-pathway: N(2)-acetyl-L-ornithine from L-glutamate
Step 1 of 4: amino-acid N-acetyltransferase (EC 2.3.1.1); glutamate N-acetyltransferase (EC 2.3.1.35). Genes: argJ (AOB60_27980, A0A2N8PAH2), argJ (AOB60_12330, A0A2N8PK82)
  L-glutamate + acetyl-CoA = N-acetyl-L-glutamate + CoA + H(+) [RHEA:24292]
  N(2)-acetyl-L-ornithine + L-glutamate = N-acetyl-L-glutamate + L-ornithine [RHEA:15349]
Step 2 of 4: acetylglutamate kinase (EC 2.7.2.8). Genes: argB (AOB60_12325, A0A2N8PK96)
  N-acetyl-L-glutamate + ATP = N-acetyl-L-glutamyl 5-phosphate + ADP [RHEA:14629]
Step 3 of 4: N-acetyl-gamma-glutamyl-phosphate reductase (EC 1.2.1.38). Genes: argC (AOB60_12335, A0A2N8PK89)
  N-acetyl-L-glutamate 5-semialdehyde + phosphate + NADP(+) = N-acetyl-L-glutamyl 5-phosphate + NADPH + H(+) [RHEA:21588]
Step 4 of 4: acetylornithine transaminase (EC 2.6.1.11). Genes: argD (AOB60_12320, A0A2N8PK81)
  N(2)-acetyl-L-ornithine + 2-oxoglutarate = N-acetyl-L-glutamate 5-semialdehyde + L-glutamate [RHEA:18049]

Sub-pathway: carbamoyl phosphate from bicarbonate
Step 1 of 1: carbamoyl-phosphate synthase (glutamine-hydrolyzing) (EC 6.3.5.5). Genes: carA (AOB60_26420, A0A2N8P9R5), carA (AOB60_11850, A0A2N8PK06)
  hydrogencarbonate + L-glutamine + 2 ATP + H2O = carbamoyl phosphate + L-glutamate + 2 ADP + phosphate + 2 H(+) [RHEA:18633]
  L-glutamine + H2O = L-glutamate + NH4(+) [RHEA:15889]
Step 1 of 1: carbamoyl-phosphate synthase (glutamine-hydrolyzing) (EC 6.3.5.5); carbamoyl-phosphate synthase (ammonia) (EC 6.3.4.16). Genes: carB (AOB60_26425, A0A2N8P9Q6), carB (AOB60_11845, A0A2N8PK12)
  hydrogencarbonate + L-glutamine + 2 ATP + H2O = carbamoyl phosphate + L-glutamate + 2 ADP + phosphate + 2 H(+) [RHEA:18633]
  hydrogencarbonate + NH4(+) + 2 ATP = carbamoyl phosphate + 2 ADP + phosphate + 2 H(+) [RHEA:18029]

Sub-pathway: L-arginine from L-ornithine and carbamoyl phosphate
Step 2 of 3: argininosuccinate synthase (EC 6.3.4.5). Genes: argG (AOB60_28090, A0A2N8PAI8), argG (AOB60_12295, A0A2N8PK98)
  L-citrulline + L-aspartate + ATP = 2-(N(omega)-L-arginino)succinate + AMP + diphosphate + H(+) [RHEA:10932]
Step 3 of 3: argininosuccinate lyase (EC 4.3.2.1). Genes: argH (AOB60_12290, A0A2N8PKA7)
  2-(N(omega)-L-arginino)succinate = fumarate + L-arginine [RHEA:24020]

Not placed at a step:
Other members. Genes: argR (AOB60_12315, A0A2N8PK94)
